Pathway: Non-homologous end-joining - Pseudomonas xanthosomatis
KEGG pathway pxa03450
Organism: Pseudomonas xanthosomatis (Prokaryotes > Bacteria > other Gammaproteobacteria > Pseudomonas)
Derived from the reference map by orthology, which does not show that the pathway is active here.
Class: Genetic Information Processing > Replication and repair

Nonhomologous end joining (NHEJ) eliminates DNA double-strand breaks (DSBs) by direct ligation. NHEJ involves binding of the KU heterodimer to double-stranded DNA ends, recruitment of DNA-PKcs (MRX complex in yeast), processing of ends, and recruitment of the DNA ligase IV (LIG4)-XRCC4 complex, which brings about ligation. A recent study shows that bacteria accomplish NHEJ using just two proteins (Ku and DNA ligase), whereas eukaryotes require many factors. NHEJ repairs DSBs at all stages of the cell cycle, bringing about the ligation of two DNA DSBs without the need for sequence homology, and so is error-prone.

## Genes
  KSS93_16590: Ku protein [K10979]
  ligD (KSS93_16615): DNA ligase D [K01971; EC 6.5.1.1]
